One subsystem of EMBL GEMs Bacillus kribbensis DSM 17871, a genome-scale metabolic model of Bacillus kribbensis DSM 17871: 19 reactions and 33 genes.
The model file names no subsystems; reactions are grouped by the subsystem or pathway that their identifiers have in BiGG, VMH, KEGG or MetaCyc, so a group may be only a fragment of its pathway.

1. Alcohol dehydrogenase (ethanol, NADP), EC 1.1.1.1, 1.1.1.184, 1.1.1.2
   Ethanol + NADP+ <=> Acetaldehyde + H+ + NADPH  (cytosol)
   Genes: WP_026692010.1 or WP_026695473.1

2. Enolase, EC 4.2.1.11
   D-Glycerate 2-phosphate <=> H2O + Phosphoenolpyruvate  (cytosol)
   Genes: WP_026694509.1

3. Pyruvate kinase, EC 2.7.1.40
   ADP + H+ + Phosphoenolpyruvate => ATP + Pyruvate  (cytosol)
   Genes: WP_026693675.1

4. Pyruvate dehydrogenase, EC 2.3.1.12
   CoA + NAD+ + Pyruvate => Acetyl-CoA + CO2 + NADH  (cytosol)
   Genes: (WP_026692188.1 and WP_026692190.1 and WP_026693166.1) or (WP_026692188.1 and WP_026692189.1 and WP_026692190.1 and WP_026692191.1)

5. Glucose 6 phosphate isomerase, EC 5.3.1.9
   Beta D glucose 6 phosphate <=> D-Fructose 6-phosphate  (cytosol)

6. Phosphofructokinase, EC 2.7.1.11
   ATP + D-Fructose 6-phosphate => ADP + D-Fructose 1,6-bisphosphate + H+  (cytosol)
   Genes: WP_026693674.1

7. Fructose-bisphosphate aldolase, EC 4.1.2.13
   D-Fructose 1,6-bisphosphate <=> Dihydroxyacetone phosphate + Glyceraldehyde 3-phosphate  (cytosol)
   Genes: WP_026691961.1 or WP_026695975.1

8. Triose-phosphate isomerase, EC 5.3.1.1
   Dihydroxyacetone phosphate <=> Glyceraldehyde 3-phosphate  (cytosol)
   Genes: WP_026694507.1

9. Glyceraldehyde-3-phosphate dehydrogenase, EC 1.2.1.59
   Glyceraldehyde 3-phosphate + NAD+ + Phosphate <=> 3-Phospho-D-glyceroyl phosphate + H+ + NADH  (cytosol)
   Genes: WP_026694505.1

10. Glyceraldehyde-3-phosphate dehydrogenase (NAD(P)+) (phosphorylating), EC 1.2.1.59
   3-Phospho-D-glyceroyl phosphate + H+ + NADPH => Glyceraldehyde 3-phosphate + NADP+ + Phosphate  (cytosol)
   Genes: WP_026693690.1

11. Fructose-bisphosphatase, EC 3.1.3.11
   D-Fructose 1,6-bisphosphate + H2O => D-Fructose 6-phosphate + Phosphate  (cytosol)
   Genes: WP_026693074.1

12. Glucose-6-phosphate isomerase, EC 5.3.1.9
   D-Glucose 6-phosphate <=> D-Fructose 6-phosphate  (cytosol)
   Genes: WP_026694655.1 or WP_026695600.1

13. Glycine-cleavage complex, EC 1.8.1.4
   NAD+ + Dihydrolipolprotein => H+ + NADH + Lipoylprotein  (cytosol)
   Genes: WP_026692188.1

14. Phosphoglycerate mutase, EC 5.4.2.12
   D-Glycerate 2-phosphate <=> 3-Phospho-D-glycerate  (cytosol)
   Genes: WP_026691981.1 or WP_026692969.1 or WP_026694719.1

15. Glucose-6-phosphate phosphatase, EC 3.1.3.9
   D-Glucose 6-phosphate + H2O => D-Glucose + Phosphate  (cytosol)
   Genes: WP_026692639.1 or WP_026693042.1

16. Hexokinase (D-glucose:ATP), EC 2.7.1.2
   ATP + D-Glucose => ADP + D-Glucose 6-phosphate + H+  (cytosol)
   Genes: WP_026692765.1 or WP_026692898.1 or WP_035322908.1 or WP_081415788.1

17. Glycogen phosphorylase
   Glycogen + Phosphate => D-Glucose 1-phosphate  (cytosol)
   Genes: WP_026693568.1

18. Glucose-1-phosphate adenylyltransferase, EC 2.7.7.27
   ATP + D-Glucose 1-phosphate + H+ => ADPglucose + Diphosphate  (cytosol)
   Genes: WP_026693385.1 or WP_026693565.1 or WP_026693566.1

19. Glycogen synthase (ADPGlc), EC 2.4.1.21
   ADPglucose => ADP + Glycogen + H+  (cytosol)
   Genes: WP_026693567.1 or WP_026694847.1

Genes: WP_026692010.1, WP_026695473.1, WP_026694509.1, WP_026691961.1, WP_026695975.1, WP_026693074.1, WP_026692639.1, WP_026693042.1, WP_026694505.1, WP_026693690.1, WP_026692188.1, WP_026693568.1, WP_026693567.1, WP_026694847.1, WP_026693385.1, WP_026693565.1, WP_026693566.1, WP_026692765.1, WP_026692898.1, WP_035322908.1, WP_081415788.1, WP_026692190.1, WP_026693166.1, WP_026692189.1, WP_026692191.1, WP_026693674.1, WP_026694655.1, WP_026695600.1, WP_026691981.1, WP_026692969.1, WP_026694719.1, WP_026693675.1, WP_026694507.1

Subsystem: Glycolysis / Gluconeogenesis